Non-integrin membrane-ECM interactions

Organism: Danio rerio
Source: Reactome R-DRE-3000171; GO: extracellular matrix organization (GO:0030198)

Inferred computationally, by protein orthology, from the curated human pathway; names of forms and residue numbers follow that pathway's proteins.

Part of: Extracellular matrix organization
Child pathways:
- Formation of the dystrophin-glycoprotein complex (DGC)
- Syndecan interactions

References, PMID: 20565253, 15039999

Steps:

Reaction 1: Discoidin domain receptor 2 binds collagens
Reaction: DDR2 dimer [plasma membrane] + Collagens [extracellular region] -> DDR2 dimer:Collagen type I, II, III, V, X fibrils [plasma membrane]
Where:
  DDR2 dimer = complex of 2 ddr2a
  Collagens = any of Collagen type II fibril, Collagen type III fibril
  DDR2 dimer:Collagen type I, II, III, V, X fibrils = complex of DDR2 dimer, Collagens
References, PMID: 9659899, 9659900, 16806867, 12611880, 17141492, 21568710, 11254672

Participating genes (sub-pathways included) (14): A0A286Y8U0, F1QMH7, F8W4K0, ddr2a, fgf2, prkcaa, sdc2, sdc4, sgcb, sgcd, sgcg, sspn, tgfb1a, vtnb